Organism: Caedimonas varicaedens. Proteins placed by automatic annotation (unreviewed entries).

Member: ribonucleoside-diphosphate reductase (EC 1.17.4.1). Genes: nrdZ (Cva_00123, A0A0K8MAH6), nrdB (Cva_00124, A0A0K8MAN4)
  a 2'-deoxyribonucleoside 5'-diphosphate + [thioredoxin]-disulfide + H2O = a ribonucleoside 5'-diphosphate + [thioredoxin]-dithiol [RHEA:23252]

Pathway: DNA replication (genetic information processing) in Caedimonas varicaedens.
